Lipoprotein biosynthesis (N-acyl transfer) in Rhodococcus erythropolis PR4

Class: Protein modification. Proteins placed by automatic annotation (unreviewed entries).

Member: apolipoprotein N-acyltransferase (EC 2.3.1.269). Genes: ppm2 (RER_31290, C0ZZQ2), ppm2 (RER_pREL1-01310, Q3L9N9)
  N-terminal S-1,2-diacyl-sn-glyceryl-L-cysteinyl-[lipoprotein] + a glycerophospholipid = N-acyl-S-1,2-diacyl-sn-glyceryl-L-cysteinyl-[lipoprotein] + a 2-acyl-sn-glycero-3-phospholipid + H(+) [RHEA:48228]
